Regulon: OMERI06G21260 targets
Species: Oryza meridionalis
Database: PlantRegMap
Method: promoter scan with the factor's binding motif, no further support

Genes with the motif in their promoter (273):
NCRNA_146, NCRNA_16, NCRNA_1706, NCRNA_242, NCRNA_281, NCRNA_513, NCRNA_541, NCRNA_6817, NCRNA_7072, NCRNA_860, NCRNA_978, OMERI01G00120, OMERI01G00180, OMERI01G00290, OMERI01G00550, OMERI01G00680, OMERI01G04380, OMERI01G04450, OMERI01G04840, OMERI01G07380, OMERI01G07700, OMERI01G07820, OMERI01G10280, OMERI01G11050, OMERI01G11390,
OMERI01G11660, OMERI01G13370, OMERI01G17170, OMERI01G18580, OMERI01G22070, OMERI01G24400, OMERI01G28500, OMERI01G28980, OMERI01G31610, OMERI01G31730, OMERI01G32760, OMERI01G33840, OMERI01G34770, OMERI01G35320, OMERI01G38600, OMERI01G39240, OMERI01G39600, OMERI01G40520, OMERI01G40720, OMERI02G00440, OMERI02G00690, OMERI02G00710, OMERI02G01760, OMERI02G03940, OMERI02G03950,
OMERI02G04590, OMERI02G04600, OMERI02G05590, OMERI02G07760, OMERI02G08790, OMERI02G08800, OMERI02G12500, OMERI02G13040, OMERI02G13320, OMERI02G13820, OMERI02G15130, OMERI02G20890, OMERI02G22840, OMERI02G24190, OMERI02G27570, OMERI02G28110, OMERI02G29360, OMERI02G29610, OMERI02G30430, OMERI02G30850, OMERI02G31280, OMERI02G32660, OMERI02G34780, OMERI02G35040, OMERI03G00140,
OMERI03G01080, OMERI03G02280, OMERI03G02580, OMERI03G04220, OMERI03G05640, OMERI03G05940, OMERI03G06110, OMERI03G06870, OMERI03G07190, OMERI03G07600, OMERI03G11170, OMERI03G12700, OMERI03G13460, OMERI03G13470, OMERI03G15900, OMERI03G16940, OMERI03G17050, OMERI03G17250, OMERI03G17660, OMERI03G17850, OMERI03G19630, OMERI03G24240, OMERI03G24560, OMERI03G25570, OMERI03G27010,
OMERI03G30320, OMERI03G30940, OMERI03G31050, OMERI03G31150, OMERI03G31180, OMERI03G32510, OMERI03G33180, OMERI03G33610, OMERI03G35820, OMERI03G37020, OMERI03G37030, OMERI03G37420, OMERI03G37480, OMERI03G37690, OMERI04G02380, OMERI04G02520, OMERI04G03520, OMERI04G06870, OMERI04G09710, OMERI04G11220, OMERI04G13870, OMERI04G14040, OMERI04G16250, OMERI04G17290, OMERI04G17570,
OMERI04G18280, OMERI04G19290, OMERI04G19880, OMERI04G19890, OMERI04G21050, OMERI04G21070, OMERI04G22810, OMERI04G23050, OMERI04G23460, OMERI04G24140, OMERI04G26230, OMERI05G00510, OMERI05G00780, OMERI05G01610, OMERI05G07270, OMERI05G08620, OMERI05G09620, OMERI05G09780, OMERI05G10160, OMERI05G10900, OMERI05G13460, OMERI05G16670, OMERI05G16750, OMERI05G17120, OMERI05G20570,
OMERI06G00190, OMERI06G01080, OMERI06G01330, OMERI06G02250, OMERI06G02710, OMERI06G05520, OMERI06G06040, OMERI06G07790, OMERI06G08210, OMERI06G08580, OMERI06G09320, OMERI06G10720, OMERI06G12740, OMERI06G13800, OMERI06G13810, OMERI06G13970, OMERI06G16810, OMERI06G19920, OMERI06G22140, OMERI06G22270, OMERI06G24370, OMERI06G25240, OMERI06G26610, OMERI06G27770, OMERI06G28270,
OMERI06G28280, OMERI07G03530, OMERI07G04220, OMERI07G06950, OMERI07G06960, OMERI07G08660, OMERI07G11340, OMERI07G11530, OMERI07G13790, OMERI07G14320, OMERI07G15880, OMERI07G16980, OMERI07G18770, OMERI07G20580, OMERI07G20950, OMERI07G23230, OMERI07G23300, OMERI08G00220, OMERI08G00540, OMERI08G01340, OMERI08G03700, OMERI08G04710, OMERI08G05960, OMERI08G08420, OMERI08G09820,
OMERI08G10520, OMERI08G12700, OMERI08G15140, OMERI08G17280, OMERI08G18760, OMERI09G00340, OMERI09G02030, OMERI09G02710, OMERI09G05920, OMERI09G05930, OMERI09G08060, OMERI09G08100, OMERI09G08110, OMERI09G08380, OMERI09G09070, OMERI09G10830, OMERI09G11100, OMERI09G11300, OMERI09G12250, OMERI09G12910, OMERI09G13830, OMERI09G14310, OMERI09G14770, OMERI10G00670, OMERI10G01940,
OMERI10G06660, OMERI10G07630, OMERI10G07710, OMERI10G09220, OMERI10G09290, OMERI10G09370, OMERI10G09380, OMERI10G09790, OMERI10G09930, OMERI10G12230, OMERI10G12490, OMERI10G14830, OMERI10G14850, OMERI10G14900, OMERI11G01090, OMERI11G03160, OMERI11G03580, OMERI11G06490, OMERI11G10160, OMERI11G12120, OMERI11G12310, OMERI11G14000, OMERI11G14120, OMERI11G15090, OMERI11G16210,
OMERI11G16770, OMERI11G17550, OMERI11G17940, OMERI11G18170, OMERI11G18310, OMERI12G00520, OMERI12G04830, OMERI12G05150, OMERI12G06020, OMERI12G06220, OMERI12G11530, OMERI12G14620, OMERI12G14940, PFK, TRNA_155, TRNA_180, TRNA_234, TRNA_312, TRNA_404, TRNA_410, TRNA_493, TRNA_494, TRNA_58
